Protein biosynthesis > ribosome biogenesis > small ribosomal subunit (SSU) > SSU processome > pre-40S ribosomal subunit nuclear assembly > UtpB module > assembly factor *(UTP12)
Solanum tuberosum, MapMan bin assignment (Mercator4 v7, UniTato)

Identifier: 17.1.3.2.2.3.3
Parent bin: Protein biosynthesis > ribosome biogenesis > small ribosomal subunit (SSU) > SSU processome > pre-40S ribosomal subunit nuclear assembly > UtpB module

Genes assigned to this bin (3):
- Soltu.DM.09G005020
- Soltu.DM.09G008590
- Soltu.DM.10G007830
